Ascorbate and aldarate metabolism - Neorhizobium galegae bv. officinalis bv. officinalis HAMBI 1141
KEGG pathway ngl00053
Organism: Neorhizobium galegae bv. officinalis bv. officinalis HAMBI 1141 (Prokaryotes > Bacteria > Alphaproteobacteria > Neorhizobium)
Derived from the reference map by orthology, which does not show that the pathway is active here.
Class: Metabolism > Carbohydrate metabolism

## UDP-GlcA/GalA biosynthesis, UDP-Glc => UDP-GlcA => UDP-GalA (module M00999, complete in this genome)
(1) UDP-glucose => UDP-glucuronate. UDP-glucose + H2O + 2 NAD+ <=> UDP-glucuronate + 2 NADH + 2 H+ (R00286, EC 1.1.1.22). Catalysed by UDPglucose 6-dehydrogenase: rkpK (RG1141_CH12530).
(2) UDP-glucuronate <=> UDP-D-galacturonate (R01385, EC 5.1.3.6). Catalysed by UDP-glucuronate 4-epimerase: RG1141_CH43190.

## Further reactions
L-Gulonate <=> L-Gulono-1,4-lactone. L-Gulono-1,4-lactone + H2O <=> L-Gulonate (R02933, EC 3.1.1.17). Catalysed by gluconolactonase: RG1141_PA12980, RG1141_PA09080.
L-Galactose => L-Galactono-1,4-lactone. L-Galactose + NAD+ <=> L-Galactono-1,4-lactone + NADH + H+ (R07675, EC 1.1.1.122). Catalysed by D-threo-aldose 1-dehydrogenase: RG1141_PA05350.
D-Glucuronolactone <=> D-Glucarate. D-Glucuronolactone + NAD+ + 2 H2O <=> D-Glucarate + NADH + H+ (R02957, EC 1.2.1.3). Catalysed by aldehyde dehydrogenase (NAD+): RG1141_PA09500, RG1141_CH27990.
5-Dehydro-4-deoxy-D-glucarate <=> 2,5-Dioxopentanoate. 5-Dehydro-4-deoxy-D-glucarate <=> 2,5-Dioxopentanoate + H2O + CO2 (R02279, EC 4.2.1.41). Catalysed by 5-dehydro-4-deoxyglucarate dehydratase: RG1141_CH22480, RG1141_CH34460.
2,5-Dioxopentanoate <=> 2-Oxoglutarate. 2,5-Dioxopentanoate + NADP+ + H2O <=> 2-Oxoglutarate + NADPH + H+ (R00264, EC 1.2.1.3). Catalysed by aldehyde dehydrogenase (NAD+): RG1141_PA09500, RG1141_CH27990.
D-Galacturonate => D-Galactaro-1,5-lactone. D-Galacturonate + NAD+ <=> D-Galactaro-1,5-lactone + NADH + H+ (R10841, EC 1.1.1.203). Catalysed by uronate dehydrogenase: RG1141_CH22460, RG1141_PA10410, RG1141_CH34440, RG1141_CH34480.
D-Galactaro-1,5-lactone <=> D-Galactaro-1,4-lactone (R10846, EC 5.4.1.4). Catalysed by D-galactarolactone isomerase: RG1141_CH22500.
D-Galactaro-1,4-lactone <=> 5-Dehydro-4-deoxy-D-glucarate (R10847, EC 5.5.1.27). Catalysed by D-galactarolactone cycloisomerase: RG1141_CH22490.

## Modules complete in this genome
UDP-GlcA/GalA biosynthesis, UDP-Glc => UDP-GlcA => UDP-GalA (M00999)
